Organism: Calamus simplicifolius
Source: MapMan bin assignment (PLAZA 5.0)

Genes assigned to this bin (3):
- CALSI_Maker00019294
- CALSI_Maker00027333
- CALSI_Maker00019295

MapMan bin: RNA processing > mRNA silencing > transacting siRNA pathway > DRB4-DRB7.1 dsRNA-binding regulator complex > component DRB7
Identifier: 16.9.1.4.2
Parent bin: RNA processing > mRNA silencing > transacting siRNA pathway > DRB4-DRB7.1 dsRNA-binding regulator complex
